Organism: Tetragenococcus halophilus subsp. halophilus. Proteins placed by automatic annotation (unreviewed entries).

Sub-pathway: GMP from XMP (L-Gln route)
Step 1 of 1: GMP synthase (glutamine-hydrolyzing) (EC 6.3.5.2). Genes: guaA (TEHN7118_0816, A0A2H6CSN6)
  XMP + L-glutamine + ATP + H2O = GMP + L-glutamate + AMP + diphosphate + 2 H(+) [RHEA:11680]

Pathway: GMP biosynthesis (purine metabolism) in Tetragenococcus halophilus subsp. halophilus.
